MapMan bin: Protein modification > glycosylation > N-linked glycosylation > dolichol-phosphate-linked oligosaccharide precursor assembly
Species: Pisum sativum
Database: MapMan bin assignment (PLAZA 5.0)
Identifier: 18.1.1.4
Parent bin: Protein modification > glycosylation > N-linked glycosylation
Child terms with annotated genes: Protein modification > glycosylation > N-linked glycosylation > dolichol-phosphate-linked oligosaccharide precursor assembly > UDP-N-acetylglucosamine-phosphate transferase (ALG7) (2); Protein modification > glycosylation > N-linked glycosylation > dolichol-phosphate-linked oligosaccharide precursor assembly > alpha-1,3-glucosyltransferase (ALG8) (1); Protein modification > glycosylation > N-linked glycosylation > dolichol-phosphate-linked oligosaccharide precursor assembly > alpha-1,2 glucosyltransferase (ALG10) (1); Protein modification > glycosylation > N-linked glycosylation > dolichol-phosphate-linked oligosaccharide precursor assembly > flippase (RFT1) (2); Protein modification > glycosylation > N-linked glycosylation > dolichol-phosphate-linked oligosaccharide precursor assembly > ALG13-ALG14 UDP-N-acetylglucosamine transferase heterodimer (3); Protein modification > glycosylation > N-linked glycosylation > dolichol-phosphate-linked oligosaccharide precursor assembly > beta-1,4-mannosyl-transferase (ALG1) (1); Protein modification > glycosylation > N-linked glycosylation > dolichol-phosphate-linked oligosaccharide precursor assembly > alpha-1,3/1,6-mannosyltransferase (ALG2) (1); Protein modification > glycosylation > N-linked glycosylation > dolichol-phosphate-linked oligosaccharide precursor assembly > alpha-1,2-mannosyltransferase (ALG11) (1); Protein modification > glycosylation > N-linked glycosylation > dolichol-phosphate-linked oligosaccharide precursor assembly > alpha-1,6 mannosyltransferase (ALG12) (1); Protein modification > glycosylation > N-linked glycosylation > dolichol-phosphate-linked oligosaccharide precursor assembly > alpha-1,3-mannosyltransferase (ALG3) (1); Protein modification > glycosylation > N-linked glycosylation > dolichol-phosphate-linked oligosaccharide precursor assembly > alpha-1,2-mannosyltransferase (ALG9) (1); Protein modification > glycosylation > N-linked glycosylation > dolichol-phosphate-linked oligosaccharide precursor assembly > alpha-1,3-glucosyltransferase (ALG6) (1)

Protein modification > glycosylation > N-linked glycosylation > dolichol-phosphate-linked oligosaccharide precursor assembly > UDP-N-acetylglucosamine-phosphate transferase (ALG7) (2):
Psat6g050760 Psat6g118200

Protein modification > glycosylation > N-linked glycosylation > dolichol-phosphate-linked oligosaccharide precursor assembly > alpha-1,3-glucosyltransferase (ALG8) (1):
Psat7g081520

Protein modification > glycosylation > N-linked glycosylation > dolichol-phosphate-linked oligosaccharide precursor assembly > alpha-1,2 glucosyltransferase (ALG10) (1):
- Psat5g101400

Protein modification > glycosylation > N-linked glycosylation > dolichol-phosphate-linked oligosaccharide precursor assembly > flippase (RFT1) (2):
- Psat6g116600
- Psat6g142360

Protein modification > glycosylation > N-linked glycosylation > dolichol-phosphate-linked oligosaccharide precursor assembly > ALG13-ALG14 UDP-N-acetylglucosamine transferase heterodimer (3):
Psat0s2070g0160, Psat2g137640, Psat0s1802g0120

Protein modification > glycosylation > N-linked glycosylation > dolichol-phosphate-linked oligosaccharide precursor assembly > beta-1,4-mannosyl-transferase (ALG1) (1):
- Psat1g012120

Protein modification > glycosylation > N-linked glycosylation > dolichol-phosphate-linked oligosaccharide precursor assembly > alpha-1,3/1,6-mannosyltransferase (ALG2) (1):
- Psat6g208960

Protein modification > glycosylation > N-linked glycosylation > dolichol-phosphate-linked oligosaccharide precursor assembly > alpha-1,2-mannosyltransferase (ALG11) (1):
- Psat4g160680

Protein modification > glycosylation > N-linked glycosylation > dolichol-phosphate-linked oligosaccharide precursor assembly > alpha-1,6 mannosyltransferase (ALG12) (1):
- Psat4g223120

Protein modification > glycosylation > N-linked glycosylation > dolichol-phosphate-linked oligosaccharide precursor assembly > alpha-1,3-mannosyltransferase (ALG3) (1):
- Psat3g022520

Protein modification > glycosylation > N-linked glycosylation > dolichol-phosphate-linked oligosaccharide precursor assembly > alpha-1,2-mannosyltransferase (ALG9) (1):
Psat5g238320

Protein modification > glycosylation > N-linked glycosylation > dolichol-phosphate-linked oligosaccharide precursor assembly > alpha-1,3-glucosyltransferase (ALG6) (1):
Psat1g075120
